Organism: Nocardioides guangzhouensis. Proteins placed by automatic annotation (unreviewed entries).

Other members. Genes: EKO23_03800 (A0A4Q4ZKE7)

Pathway: acetoin degradation (ketone degradation) in Nocardioides guangzhouensis.
